Organism: Paraburkholderia piptadeniae. Proteins placed by automatic annotation (unreviewed entries).

Sub-pathway: (S)-malate from isocitrate
Step 2 of 2: malate synthase (EC 2.3.3.9). Genes: aceB (BN2476_320185, A0A1N7S5H9), glcB (BN2476_680019, A0A1N7SP88)
  glyoxylate + acetyl-CoA + H2O = (S)-malate + CoA + H(+) [RHEA:18181]

Pathway: glyoxylate cycle (carbohydrate metabolism) in Paraburkholderia piptadeniae.
